TCA cycle in Nocardia acidivorans NBRC 108247
Subsystem of EMBL GEMs Nocardia acidivorans NBRC 108247, a genome-scale metabolic model of Nocardia acidivorans NBRC 108247. It holds 4 reactions and 7 genes.
The model file names no subsystems; reactions are grouped by the subsystem or pathway that their identifiers have in BiGG, VMH, KEGG or MetaCyc, so a group may be only a fragment of its pathway.

reaction | equation | compartment | EC | gene rule | PMID
2-oxoglutarate synthase (rev) | 2-Oxoglutarate + Coenzyme A + H+ + Oxidized ferredoxin -> CO2 + Succinyl-CoA + Reduced ferredoxin | cytosol | 1.2.7.3 | - | -
Pyruvate carboxylase | ATP + Bicarbonate + Pyruvate -> ADP + H+ + Oxaloacetate + Phosphate | cytosol | 6.4.1.1 | WP_067566807.1 or WP_067570406.1 or WP_067571656.1 or WP_067574225.1 | -
Pyruvate dehydrogenase (dihydrolipoamide dehydrogenase) reversible | Nicotinamide adenine dinucleotide + Dihydrolipoamide -> H+ + Nicotinamide adenine dinucleotide - reduced + Lipoamide | cytosol | 1.8.1.4 | WP_067568589.1 or (WP_067562087.1 and WP_067563621.1) | -
Oxoglutarate dehydrogenase (lipoamide) | 2-Oxoglutarate + H+ + Lipoamide <-> CO2 + S Succinyldihydrolipoamide | cytosol | 1.2.4.2 | - | -

Genes: WP_067566807.1, WP_067570406.1, WP_067571656.1, WP_067574225.1, WP_067568589.1, WP_067562087.1, WP_067563621.1